One subsystem of AGORA2 Brachyspira aalborgi PC3053II, a genome-scale metabolic model of Brachyspira aalborgi PC3053II, version 2.01: 4 reactions and 6 genes.

1. Oxaloacetate Decarboxylase, EC 1.1.1.38, 1.1.1.40, 4.1.1.-, 4.1.1.3
   H+ + Oxaloacetate -> CO2 + Pyruvate  (cytosol)
   Genes: Brachyspira_aalborgi_PC3053II__.RAST.CDS.560 or (Brachyspira_aalborgi_PC3053II__.RAST.CDS.1955 or Brachyspira_aalborgi_PC3053II__.RAST.CDS.559)
   KEGG R00219; MetaNetX MNXR102097

2. ATP:(R)-Glycerate 3-Phosphotransferase Ec:2.7.1.31
   ATP + D-glycerate -> 3-Phospho-D-glycerate + ADP + H+  (cytosol)
   Genes: Brachyspira_aalborgi_PC3053II__.RAST.CDS.2442 or Brachyspira_aalborgi_PC3053II__.RAST.CDS.1231
   MetaNetX MNXR2756

3. Isocitrate:NADP+ Oxidoreductase (Decarboxylating) Ec:1.1.1.42
   Isocitrate + NADP+ <-> oxalatosuccinate(3-) + H+ + NADPH  (cytosol)
   Genes: Brachyspira_aalborgi_PC3053II__.RAST.CDS.1634
   KEGG R01899; MetaNetX MNXR105340

4. Oxalosuccinate:NADP+ Oxidoreductase (Decarboxylating) Ec:1.1.1.42
   oxalatosuccinate(3-) + H+ -> 2-Oxoglutarate + CO2  (cytosol)
   Genes: Brachyspira_aalborgi_PC3053II__.RAST.CDS.1634
   KEGG R00268; MetaNetX MNXR105305

Genes: Brachyspira_aalborgi_PC3053II__.RAST.CDS.560, Brachyspira_aalborgi_PC3053II__.RAST.CDS.1955, Brachyspira_aalborgi_PC3053II__.RAST.CDS.559, Brachyspira_aalborgi_PC3053II__.RAST.CDS.1634, Brachyspira_aalborgi_PC3053II__.RAST.CDS.2442, Brachyspira_aalborgi_PC3053II__.RAST.CDS.1231

Subsystem: Unassigned